Galactose metabolism in Thiohalorhabdus denitrificans

Class: Carbohydrate metabolism. Proteins placed by automatic annotation (unreviewed entries).

Member: UDP-glucose 4-epimerase (EC 5.1.3.2). Genes: SAMN05661077_1297 (A0A0P9ENF9)
  UDP-alpha-D-glucose = UDP-alpha-D-galactose [RHEA:22168]
